L-glutamate biosynthesis via GLT pathway in Smittium culicis

Class: Amino-acid biosynthesis. Proteins placed by automatic annotation (unreviewed entries).

Sub-pathway: L-glutamate from 2-oxoglutarate and L-glutamine (NAD(+) route)
Step 1 of 1: glutamate synthase (NADH) (EC 1.4.1.14). Genes: AYI69_g6463 (A0A1R1XYQ2), AYI70_g669 (A0A1R1YFS7)
  2 L-glutamate + NAD(+) = L-glutamine + 2-oxoglutarate + NADH + H(+) [RHEA:13753]
